One subsystem of EMBL GEMs Nocardia pneumoniae NBRC 100136, a genome-scale metabolic model of Nocardia pneumoniae NBRC 100136: 8 reactions and 1 gene.
The model file names no subsystems; reactions are grouped by the subsystem or pathway that their identifiers have in BiGG, VMH, KEGG or MetaCyc, so a group may be only a fragment of its pathway.

- (R)-3-Hydroxydodecanoyl-[acyl-carrier protein] + Coenzyme A <=> Acyl carrier protein + (R)-3-Hydroxydodecanoyl-CoA in the cytosol. 3 Hydroxyacyl ACPCoA Transacylase, no gene assigned.
- (R)-3-Hydroxytetradecanoyl-[acyl-carrier protein] + Coenzyme A <=> Acyl carrier protein + (R)-3-hydroxytetradecanoyl-coa in the cytosol. 3 Hydroxyacyl ACPCoA Transacylase, no gene assigned.
- (R)-3-Hydroxyhexanoyl-[acyl-carrier protein] + Coenzyme A <=> Acyl carrier protein + (R)-Hydroxyhexanoyl-CoA in the cytosol. 3 Hydroxyacyl ACPCoA Transacylase, no gene assigned.
- (R)-3-Hydroxyoctanoyl-[acyl-carrier protein] + Coenzyme A <=> Acyl carrier protein + (R)-Hydroxyoctanoyl-CoA in the cytosol. 3 Hydroxyacyl ACPCoA Transacylase, no gene assigned.
- 3-Oxooctanoyl-CoA + H+ + Nicotinamide adenine dinucleotide phosphate - reduced <=> Nicotinamide adenine dinucleotide phosphate + (R)-Hydroxyoctanoyl-CoA in the cytosol. 3R  3 Hydroxyacyl CoANADP oxidoreductase (EC 1.1.1.36), encoded by WP_040778814.1.
- 3-Oxohexanoyl-CoA + H+ + Nicotinamide adenine dinucleotide phosphate - reduced <=> Nicotinamide adenine dinucleotide phosphate + (R)-Hydroxyhexanoyl-CoA in the cytosol. 3R  3 Hydroxyacyl CoANADP oxidoreductase (EC 1.1.1.36), encoded by WP_040778814.1.
- 3-Oxotetradecanoyl-CoA + H+ + Nicotinamide adenine dinucleotide phosphate - reduced <=> Nicotinamide adenine dinucleotide phosphate + (R)-3-hydroxytetradecanoyl-coa in the cytosol. 3R  3 Hydroxyacyl CoANADP oxidoreductase (EC 1.1.1.36), encoded by WP_040778814.1.
- 3-Oxododecanoyl-CoA + H+ + Nicotinamide adenine dinucleotide phosphate - reduced <=> Nicotinamide adenine dinucleotide phosphate + (R)-3-Hydroxydodecanoyl-CoA in the cytosol. R  Hydroxyacyl CoANADP oxidoreductase, encoded by WP_040778814.1.

Subsystem: PHAs Metabolism